Adenosylcobalamin biosynthesis in Natrarchaeobius halalkaliphilus

Class: Cofactor biosynthesis. Proteins placed by automatic annotation (unreviewed entries).

Sub-pathway: cob(II)yrinate a,c-diamide from sirohydrochlorin (anaerobic route)
Step 10 of 10: cobyrinate a,c-diamide synthase (glutamine-hydrolyzing) (EC 6.3.5.11). Genes: cbiA (EA462_10150, A0A3N6M3D7)
  cob(II)yrinate + 2 L-glutamine + 2 ATP + 2 H2O = cob(II)yrinate a,c diamide + 2 L-glutamate + 2 ADP + 2 phosphate + 2 H(+) [RHEA:26289]

Sub-pathway: adenosylcobalamin from cob(II)yrinate a,c-diamide
Step 7 of 7: adenosylcobinamide-GDP ribazoletransferase (EC 2.7.8.26). Genes: cobS (EA462_15230, A0A3N6NZK5)
  alpha-ribazole + adenosylcob(III)inamide-GDP = adenosylcob(III)alamin + GMP + H(+) [RHEA:16049]
  alpha-ribazole 5'-phosphate + adenosylcob(III)inamide-GDP = adenosylcob(III)alamin 5'-phosphate + GMP + H(+) [RHEA:23560]

Not placed at a step:
Other members. Genes: cobJ (EA462_12860, A0A3N6LKQ0), EA462_12890 (A0A3N6LQK0), cobD (EA462_15235, A0A3N6M4B2), cobQ (EA462_04955, A0A3N6N0C2), EA462_12865 (A0A3N6NX71), EA462_12895 (A0A3N6P279)
